# Autophagy - other - Scophthalmus maximus (turbot)
KEGG pathway smau04136
Organism: Scophthalmus maximus (turbot) (Eukaryotes > Animals > Fishes > other Teleostei)
Genes are placed on KEGG's reference pathway by orthology. The organism may not use every step.
Class: Cellular Processes > Transport and catabolism

Interactions and regulation (reference wiring, genes placed by orthology):
  Key: -> activation, -| inhibition, => induced expression, =| repressed expression, --- binding, -+- dissociation, ..> indirect effect, -/- lost interaction, ... state change.
  rptor --- mtor
  mtor --- mlst8
  the complex of rptor + mtor + mlst8 -| the complex of ulk2 + atg13 + atg101 (phosphorylation)
  the complex of rptor + mtor + mlst8 -> igbp1
  igbp1 -> ppp2cab/118313857 [PPP2C]/118319860 [PPP2C]
  ppp2cab/118313857 [PPP2C]/118319860 [PPP2C] -| the complex of ulk2 + atg13 + atg101 (dephosphorylation)
  ulk2 -> atg13
  atg13 --- atg101
  pik3c3 -> 1-Phosphatidyl-D-myo-inositol (phosphorylation)
  atg10 -> atg12
  atg5 --- atg12
  atg16l1 --- the complex of atg12 + atg5
  the complex of atg16l1 + atg12 + atg5 -> gabarapl2/gabarapa/zgc:92606 (indirect effect)
  the complex of atg16l1 + atg12 + atg5 -> atg3
  atg3 -> gabarapl2/gabarapa/zgc:92606
  atg4da group (atg4da, atg4c, atg4b, 118288563 [ATG4]) -> gabarapl2/gabarapa/zgc:92606
  atg4da group -| the complex of gabarapl2/gabarapa/zgc:92606 + Phosphatidylethanolamine
  atg7 -> atg12; gabarapl2/gabarapa/zgc:92606

Genes:
  pik3c3 (118320647): phosphatidylinositol 3-kinase catalytic subunit type 3 isoform X2 [K00914; EC 2.7.1.137]
  ppp2cab (118301163): serine/threonine-protein phosphatase 2A catalytic subunit alpha isoform [K04382; EC 3.1.3.16]
  118313857: serine/threonine-protein phosphatase 2A catalytic subunit beta isoform [K04382; EC 3.1.3.16]
  118319860: serine/threonine-protein phosphatase 2A catalytic subunit alpha isoform-like [K04382; EC 3.1.3.16]
  mtor (118316738): serine/threonine-protein kinase mTOR isoform X1 [K07203; EC 2.7.11.1]
  rptor (118312328): regulatory-associated protein of mTOR isoform X1 [K07204]
  mlst8 (118287073): target of rapamycin complex subunit lst8 [K08266]
  ulk2 (118299111): serine/threonine-protein kinase ULK2 isoform X1 [K08269; EC 2.7.11.1]
  atg13 (118300717): autophagy-related protein 13 isoform X1 [K08331]
  pik3r4 (118284648): phosphoinositide 3-kinase regulatory subunit 4 [K08333; EC 2.7.11.1]
  becn1 (118287268): beclin-1 [K08334]
  atg12 (118315631): ubiquitin-like protein ATG12 [K08336]
  atg7 (118309396): ubiquitin-like modifier-activating enzyme ATG7 [K08337]
  atg5 (118284824): autophagy protein 5 isoform X2 [K08339]
  gabarapl2 (118315191): gamma-aminobutyric acid receptor-associated protein-like 2 [K08341]
  zgc:92606 (118315624): gamma-aminobutyric acid receptor-associated protein-like 1 [K08341]
  gabarapa (118318669): GABA(A) receptor-associated protein a [K08341]
  118288563: cysteine protease atg4da isoform X2 [K08342; EC 3.4.22.-]
  atg4da (118312197): cysteine protease atg4da [K08342; EC 3.4.22.-]
  atg4c (118318514): cysteine protease ATG4C [K08342; EC 3.4.22.-]
  atg4b (118318663): cysteine protease ATG4B isoform X1 [K08342; EC 3.4.22.-]
  atg3 (118298970): ubiquitin-like-conjugating enzyme ATG3 [K08343]
  igbp1 (118319001): immunoglobulin-binding protein 1 [K17606]
  atg10 (118311339): ubiquitin-like-conjugating enzyme ATG10 isoform X1 [K17888]
  atg16l1 (118297558): autophagy-related protein 16-1 isoform X1 [K17890]
  118285665: autophagy-related protein 2 homolog B isoform X1 [K17906]
  atg2a (118318983): autophagy-related protein 2 homolog A isoform X1 [K17906]
  atg9a (118286196): autophagy-related protein 9A [K17907]
  atg9b (118310364): autophagy-related protein 9B [K17907]
  118287159: WD repeat domain phosphoinositide-interacting protein 1 isoform X1 [K17908]
  wipi1 (118288453): WD repeat domain phosphoinositide-interacting protein 1 isoform X1 [K17908]
  wipi2 (118288839): WD repeat domain phosphoinositide-interacting protein 2 isoform X1 [K17908]
  atg101 (118300108): autophagy-related protein 101 [K19730]
